trans-lycopene biosynthesis II (oxygenic phototrophs and green sulfur bacteria)

Organism: Zea mays CML52
Source: MaizeGDB_E2P2_CML52 E2P2 pathway table (computationally predicted pathway/genome database)

Identifier: PWY-6475
Pathway class: Lycopene Biosynthesis
Linked pathways: geranylgeranyl diphosphate -> geranylgeranyl diphosphate biosynthesis
Evidence in the reference record: computational

Summary (from the reference record of this pathway):
General Background all-trans-lycopene is a bright red carotenoid pigment and phytochemical found in many photosynthetic organisms. Its name is derived from the name of the tomato plant, Solanum lycopersicum, in which it is found in large amounts. all-trans-lycopene is an important intermediate in the biosynthesis of many carotenoids, which are responsible for pigmentation, photosynthesis, and photo-protection in plants, algae, and other photosynthetic organisms. About This Pathway The first committed step of carotenoid biosynthesis is that of the formation of 15-cis-phytoene from all-trans-geranyl-geranyl diphosphate. This conversion is in fact a two-step reaction catalyzed by the enzyme phytoene synthase. Bacteria and plants differ in their conversion of 15-cis-phytoene to all-trans-lycopene. This pathway describes the pathway found in plant and cyanobacteria, while the bacterial pathway is described in trans-lycopene biosynthesis I (bacteria). The first committed step of carotenoid biosynthesis is that of the formation of 15-cis-phytoene from all-trans-geranyl-geranyl diphosphate. This conversion is in fact a two-step reaction catalyzed by the enzyme phytoene synthase. In plants 15-cis-phytoene then undergoes a series of four desaturation reactions leading to the formation of all-trans-lycopene via 9,15,9'-tri-cis-ζ-carotene, 9,9'-di-cis-ζ-carotene and prolycopene. To catalyze this transofrmation, plants and cyanobacteria require two phylogenetically related desaturases and two isomerases, encoded by PDS, Z-ISO, ZDS and CRTISO. The first desaturase, phytoene desaturase (PDS), removes two hydrogens and introduces trans double bonds at 11 and 11', along with a cis bond at the 9 and 9' double bond positions, producing 9,15,9'-tri-cis-ζ-carotene which is isomerized at the 15-cis double bond to 9,9'-di-cis-ζ-carotene by ζ-carotene isomerase (Z-ISO). The downstream steps in the pathway are still under investigation. In one proposed route for all-trans-lycopene formation, the second desaturase, ζ-carotene desaturase (ZDS), removes two hydrogens and introduces cis double bonds at the 7 and 7' positions, leading to formation of conjugated cis double bonds at 7,9 and 7', 9'. Finally, the second isomerase, carotene isomerase (CRTISO), isomerizes the cis double bonds at 7,9 and 7', 9', producing all-trans-lycopene [PMID 18948076, 20335404]. The accumulation of prolycopene in tangerine tomato mutants [PMID 15557094], as well as the biochemical activities tested for CRTISO and ZDS support the existence of this branch of the pathway [PMID 18948076, 15557094]. However, in vitro enzymatic assays reveal that carotene isomerase (CRTISO) can also act directly on 7,9,9'-cis-neurosporene indicating that an isomerization of this intermediate might precede the second desaturation. If this is the case, then the following reaction from 9'-cis-neurosporene to 7',9'-cis-lycopene would be expected to be catalyzed by a ZDS enzyme. The final proposed step in this pathway has not been experimentally verified but researchers hypothesize that CRTISO would catalyze this alternate reaction that leads to the production of all-trans-lycopene [PMID 15557094]. Additional assays revealed that plants use oxidized plastoquinones as electron acceptors in the desaturation sequence. Further research will be required to determine whether different plant species use one or more of these alternative routes for producing all-trans-lycopene in vivo.

Reaction steps:
1. 2 geranylgeranyl diphosphate => prephytoene diphosphate + diphosphate (EC 2.5.1.32; 2.5.1.32-RXN)
   no enzyme is linked to this step in the database
2. prephytoene diphosphate => 15-cis-phytoene + diphosphate (EC 2.5.1.32; RXNARA-8002)
   no enzyme is linked to this step in the database
3. 15-cis-phytoene + a plastoquinone => 15,9'-di-cis-phytofluene + a plastoquinol (RXN-12243)
   no enzyme is linked to this step in the database
4. 15,9'-di-cis-phytofluene + a plastoquinone => 9,15,9'-tri-cis-ζ-carotene + a plastoquinol (RXN-12244)
   no enzyme is linked to this step in the database
5. 9,15,9'-tri-cis-ζ-carotene <=> 9,9'-di-cis-ζ-carotene (EC 5.2.1.12; RXN-11354; spontaneous)
   enzyme: zeta-carotene isomerase, encoded by Zm00019ab395290
6. 9,9'-di-cis-ζ-carotene + an electron-transfer quinone => 7,9,9'-cis-neurosporene + an electron-transfer quinol (RXN-11356)
   no enzyme is linked to this step in the database
7. 7,9,9'-cis-neurosporene + an electron-transfer quinone => prolycopene + an electron-transfer quinol (RXN-11357)
   no enzyme is linked to this step in the database
8. prolycopene => all-trans-lycopene (EC 5.2.1.13; RXN-8042)
   enzyme: prolycopene isomerase, encoded by Zm00019ab110800, Zm00019ab190260, Zm00019ab201060

Genes (4): Zm00019ab395290, Zm00019ab110800, Zm00019ab190260, Zm00019ab201060
